F775_31907 targets (part 3 of 3)
Aegilops tauschii, PlantRegMap

Method: promoter scan with the factor's binding motif, no further support

Genes with the motif in their promoter, continued:
F775_52146, F775_08546, F775_52164, F775_06027, F775_07621, F775_19986, F775_18690, F775_14041, F775_13715, F775_22047, F775_17945, F775_06414, F775_16128, F775_05010, F775_01620, F775_27724, F775_03895, F775_14700, F775_19964, F775_21776, F775_31744, F775_23945, F775_32637, F775_24666, F775_02184,
F775_24702, F775_14848, F775_26583, F775_05935, F775_31910, F775_01147, F775_02810, F775_05441, F775_21082, F775_19635, F775_30891, F775_42486, F775_14453, F775_20341, F775_26811, F775_31852, F775_11892, F775_14171, F775_30169, F775_26970, F775_52612, F775_23772, F775_12729, F775_26761, F775_25245,
F775_07433, F775_19082, F775_31236, F775_07340, F775_15953, F775_30942, F775_43027, F775_10096, F775_24612, F775_24279, F775_27831, F775_52479, F775_11927, F775_04750, F775_43594, F775_32468, F775_26358, F775_00678, F775_02364, F775_03480, F775_12779, F775_19285, F775_23021, F775_14192, F775_11944,
F775_42684, F775_32315, F775_06194, F775_52416, F775_43600, F775_30744, F775_04770, F775_11937, F775_16898, F775_10957, F775_08240, F775_05009, F775_26275, F775_01112, F775_11491, F775_06356, F775_30794, F775_12481, F775_05452, F775_09538, F775_00676, F775_15385, F775_32947, F775_09256, F775_16996,
F775_07739, F775_43140, F775_15280, F775_03808, F775_25919, F775_43188, F775_01477, F775_30015, F775_03080, F775_24350, F775_20266, F775_12744, F775_19241, F775_05739, F775_03221, F775_05687, F775_05965, F775_00616, F775_14313, F775_19458, F775_07122, F775_10870, F775_10346, F775_32585, F775_11686,
F775_06432, F775_24419, F775_16203, F775_04962, F775_32716, F775_16030, F775_02506, F775_27177, F775_32578, F775_05095, F775_42267, F775_32801, F775_07725, F775_23446, F775_29567, F775_43552, F775_22396, F775_21040, F775_29565, F775_26942, F775_05680, F775_20673, F775_22881, F775_05985, F775_29957,
F775_07715, F775_31771, F775_20138, F775_29138, F775_17369, F775_19264, F775_22928, F775_03837, F775_22148, F775_21325, F775_03243, F775_17690, F775_29626, F775_17697, F775_06835, F775_00398, F775_07856, F775_01409, F775_28855, F775_15931, F775_30310, F775_06554, F775_18586, F775_23796, F775_00987,
F775_04838, F775_26201, F775_18991, F775_18435, F775_19989, F775_23135, F775_03216, F775_24097, F775_22196, EPlATAG00000000483, F775_06593, F775_42476, F775_26876, F775_02972, F775_07315, F775_07509, F775_07546, F775_23253, F775_03349, F775_29678, F775_08542, F775_29582, F775_18466, F775_14738, F775_08795,
EPlATAG00000000805, F775_20048, EPlATAG00000002715, F775_44039, F775_43033, F775_02703, F775_42264, F775_05170, F775_21227, F775_27560, F775_22702, F775_28337, F775_16635, F775_22436, F775_27911, F775_03710, F775_26183, F775_08937, F775_31333, F775_09977, F775_52364, F775_27105, F775_32885, F775_31486, F775_30674,
F775_19977, F775_17762, F775_29394, F775_11144, F775_26164, F775_28491, F775_18615, F775_17034, F775_30005, F775_29788, F775_09199, F775_27999, F775_01651, F775_14250, F775_03583, F775_19072, F775_05309, F775_31772, F775_05029, F775_23097, F775_07064, F775_17083, F775_11516, F775_24427, F775_26119,
F775_04485, F775_14177, F775_20654, F775_19097, F775_17012, F775_09533, F775_04056, F775_02849, F775_27390, F775_06561, F775_06760, F775_07356, F775_10740, F775_44004, F775_29849, F775_14797, F775_19586, F775_28645, F775_28607, F775_15709, F775_27021, F775_07740, F775_29862, F775_12362, F775_31019,
F775_19353, F775_43989, F775_07836, F775_10417, F775_17931, F775_21660, F775_11869, F775_11511, F775_28828, F775_30501, F775_02282, F775_30244, F775_30456, EPlATAG00000001271, F775_42280, F775_01015, F775_15133, F775_03691, F775_24524, F775_18584, F775_02525, F775_00962, F775_52329, F775_00843, F775_31427,
F775_03949, F775_22573, F775_01443, F775_32439, F775_02102, F775_28199, F775_00266, F775_29666, F775_04607, F775_13822, F775_01582, F775_25679, F775_32379, F775_06428, F775_17117, F775_23369, F775_14430, F775_08779, F775_23036, F775_05686, F775_29829, F775_24413, F775_29839, F775_16578, F775_29539,
F775_31979, F775_10812, F775_07051, F775_22389, F775_09786, F775_17342, F775_08241, F775_43482, F775_12691, F775_32929, F775_26118, F775_15086, F775_11913, F775_29929, F775_08265, F775_30934, F775_25958, F775_26387, F775_11017, F775_10114, F775_17451, F775_14790, F775_01412, F775_08294, F775_21033,
F775_14255, F775_09212, F775_28227, F775_08090, F775_07911, F775_31383, F775_19756, F775_02359, F775_07484, F775_05994, F775_07887, F775_04249, F775_14489, F775_21198, F775_13610, F775_07672, F775_30988, F775_52601, F775_21329, F775_08394, F775_25094, F775_28811, F775_08616, F775_03990, F775_18564,
F775_14139, F775_15215, F775_26931, F775_06140, F775_12924, F775_25103, F775_25600, F775_43588, F775_14120, F775_27588, F775_20089, F775_27688, F775_00079, F775_27142, F775_42435, F775_42288, F775_24922, F775_10679, F775_52121, F775_11325, F775_09355, F775_43889, F775_24670, F775_18513, F775_19701,
F775_32839, F775_14040, F775_29329, F775_01964, F775_07088, F775_13164, F775_26918, F775_06034, F775_19795, F775_32431, F775_29110, F775_10316, F775_17341, F775_01420, F775_00538, F775_07905, F775_02970, F775_05152, F775_31094, F775_20777, F775_01251, F775_43172, EPlATAG00000002448, F775_20620, F775_07342,
F775_23735, F775_28533, F775_26688, F775_28289, F775_23319, F775_10274, F775_19449, F775_04695, F775_01779, F775_32121, F775_14163, F775_25625, F775_27031, F775_31519, F775_30449, F775_17074, F775_18547, F775_28704, F775_29010, F775_06986, F775_00763, F775_31246, F775_01723, F775_03141, F775_08183,
F775_29105, F775_05212, F775_30427, F775_10984, F775_19583, F775_22176, F775_20342, F775_03797, F775_29266, F775_26571, F775_08156, F775_04478, F775_16983, F775_52638, F775_06437, F775_16642, F775_02176, F775_27993, F775_29767, F775_13061, F775_20780, F775_21553, F775_43821, F775_26400, F775_31052,
F775_02887, F775_27723, F775_14742, F775_16594, F775_28474, F775_16648, F775_29066, F775_30140, F775_07424, F775_21904, F775_12771, F775_13985, F775_09903, F775_18101, F775_04793, F775_28656, F775_27283, F775_12566, F775_30113, F775_20618, F775_09263, F775_26048, EPlATAG00000001112, F775_02934, F775_42376,
F775_08952, F775_18700, F775_07655, F775_13907, F775_21561, F775_08841, F775_20126, F775_32816, F775_21891, F775_30399, F775_16147, F775_27445, F775_11681, F775_43238, F775_16742, F775_26737, F775_32771, F775_12827, F775_11164, F775_07595, F775_06784, F775_10189, F775_30461, F775_23302, F775_11673,
F775_33207, F775_00594, F775_00038, F775_26584, F775_01003, F775_27648, F775_14242, F775_32539, F775_01355, F775_12930, F775_28312, F775_07400, F775_14395, F775_13258, F775_43249, F775_23645, F775_02032, F775_31749, F775_26820, F775_12893, F775_21139, F775_19493, F775_16798, F775_23011, F775_42622,
EPlATAG00000002540, F775_25923, F775_03766, F775_03044, F775_24247, F775_22216, F775_14643, F775_12931, F775_18403, F775_22787, F775_27866, F775_08762, F775_11520, F775_11342, F775_03057, F775_08363, F775_08058, F775_30520, F775_22780, F775_29494, F775_25585, F775_32006, F775_28230, F775_27684, F775_04211,
F775_29923, F775_29041, F775_20645, EPlATAG00000002169, F775_26754, F775_06922, F775_03792, F775_18843, F775_43396, F775_10831, F775_04183, F775_27926, F775_25730, F775_28992, F775_09996, F775_31318, F775_03713, F775_52640, F775_07851, F775_24973, F775_18848, F775_13190, F775_14747, F775_00332, F775_06066,
F775_20625, F775_09666, F775_24043, F775_52589, F775_31130, F775_31275, F775_01892, F775_31196, F775_15324, F775_43471, F775_14604, F775_23736, F775_17516, F775_15721, F775_23918, F775_03244, F775_02984, F775_21482, F775_09231, F775_13652, F775_26677, F775_28862, F775_04155, F775_13384, F775_02697,
F775_20302, F775_21461, F775_08211, F775_23628, F775_30437, F775_10324, F775_43958, F775_09468, F775_28057, F775_22611, F775_10401, F775_19826, F775_11914, F775_32049, F775_25128, F775_10097, F775_08375, F775_10215, F775_00882, F775_07625, F775_26503, F775_20452, F775_18328, F775_11780, F775_21272,
F775_26471, F775_52283, F775_42568, F775_43442, F775_01237, F775_27760, F775_26656, F775_10334, F775_13865, F775_24977, F775_05913, F775_26219, F775_23647, F775_26962, F775_27299, F775_27598, F775_07279, F775_29090, F775_19194, F775_28297, F775_04099, F775_14335, F775_20824, F775_15085, F775_04837,
F775_20686, F775_16989, F775_04477, F775_20914, F775_43663, F775_07125, F775_20814, F775_04640, F775_26124, F775_26151, F775_10125, F775_26137, F775_31695, F775_14674, F775_19258, F775_31762, F775_17072, F775_29362, F775_02060, F775_22732, F775_05278, F775_52484, F775_33118, F775_27558, F775_42489,
F775_30463, F775_02317, F775_06752, F775_17131, F775_17961, F775_31248, F775_18391, F775_04730, F775_14969, F775_29262, F775_25701, F775_08145, F775_01256, F775_31793, F775_42843, F775_27748, F775_27581, F775_03133, F775_24398, F775_31474, F775_09481, F775_12950, F775_09697, F775_05334, F775_02267,
F775_07785, F775_29130, F775_31697, F775_28176, F775_02952, F775_15443, F775_28804, F775_52377, F775_30684, F775_23154, F775_14794, F775_16497, F775_03365, F775_08123, F775_24738, F775_32364, F775_02573, F775_31827, F775_09621, F775_12110, F775_09309, F775_29991, F775_06409, F775_31625, F775_24151,
F775_13278, F775_08913, F775_16705, F775_18932, F775_04438, F775_11745, F775_03732, F775_42393, F775_32805, F775_08867, F775_05704, F775_16144, F775_29688, F775_18680, F775_23380, F775_52371, F775_14444, F775_32783, F775_32386, F775_05454, F775_31390, F775_17090, F775_08340, F775_24824, F775_43730,
F775_30676, F775_32870, F775_16776, F775_00026, F775_11762, F775_25488, F775_10200, F775_20717, F775_23755, F775_26368, F775_28639, F775_18950, F775_11346, F775_10474, F775_01833, F775_08133, F775_27809, F775_42511, F775_28718, F775_15908, F775_11438, F775_09815, F775_06342, F775_21126, F775_17007,
F775_29903, F775_19805, F775_52490, F775_30240, F775_10197, F775_04588, F775_31187, F775_02809, F775_07991, F775_11646, F775_32886, F775_30517, F775_11232, F775_21192, F775_05750, F775_08646, F775_17791, F775_32540, F775_25219, F775_30172, F775_02086, F775_52088, F775_24405, F775_02164, F775_31389,
F775_18123, F775_11767, F775_03020, F775_07056, F775_10449, F775_19293, F775_02657, F775_09668, F775_28669, F775_19839, F775_43903, F775_08061, F775_32827, F775_14341, F775_16973, F775_02675, F775_32607, F775_05982, F775_08611, F775_02529, F775_16943, F775_31996, F775_19179, F775_01476, F775_32136,
F775_01204, F775_03945, F775_14635, F775_07700, F775_17201, F775_06348, F775_30755, F775_02847, F775_20469, F775_30287, F775_28817, F775_32373, F775_29789, F775_19228, F775_27089, F775_21518, F775_12979, F775_21695, F775_24736, F775_09856, F775_18708, F775_20005, F775_04494, F775_17368, F775_08694,
F775_28638, F775_03459, F775_26187, F775_08021, F775_20405, F775_22916, F775_13811, F775_28163, F775_29217, F775_27603, F775_23548, F775_15455, F775_05905, F775_26805, F775_19271, F775_25356, F775_15806, EPlATAG00000002229, F775_03953, F775_26722, F775_30848, F775_17070, F775_16833, F775_25727, F775_08740,
F775_15966, F775_13620, F775_31021, F775_29183, F775_24374, F775_26442, F775_21478, F775_16464, F775_05318, F775_31211, F775_04925, F775_06181, F775_29858, F775_06901, F775_17707, F775_09614, F775_28558, F775_15492, F775_52635, F775_31421, F775_02125, F775_05384, F775_16117, F775_05749, F775_09489,
F775_23993, F775_43783, F775_32292, F775_32003, F775_27838, F775_26045, F775_05013, F775_01579, F775_27149, F775_13474, F775_27901, F775_20579, F775_06988, F775_17597, F775_23911, F775_05888, F775_09003, F775_29730, F775_43688, F775_32756, F775_32513, F775_18978, F775_17632, F775_22062, F775_11296,
F775_24133, F775_29257, F775_17263, F775_27338, F775_21636, F775_24649, F775_09153, F775_09979, F775_14027, F775_43209, F775_15926, F775_06439, F775_21477, F775_01430, F775_06931, F775_30913, EPlATAG00000000241, F775_29978, F775_24548, F775_01649, F775_19954, F775_03999, F775_02022, F775_03728, F775_52139,
F775_17052, F775_07673, F775_08491, F775_06150, F775_21637, F775_00339, F775_32324, F775_32122, F775_26817, F775_23194, F775_20991, F775_07277, F775_15008, F775_32184, F775_01196, F775_00597, F775_03189, F775_29068, F775_27092, F775_17595, F775_17257, F775_30366, F775_28011, F775_13797, F775_32442,
F775_09610, F775_42453, F775_16380, F775_16009, F775_31078, F775_03294, F775_28582, F775_26303, F775_04167, F775_01702, F775_19575, F775_17261, F775_21119, F775_31469, F775_07906, F775_26512, F775_28411, F775_06740, F775_01799, F775_20459, F775_08361, F775_07320, F775_32921, F775_06039, F775_01575,
F775_32246, F775_23510, F775_10873, F775_10958, F775_28548, F775_32058, F775_42257, F775_02056, F775_11687, F775_08517, F775_26085, F775_01021, F775_18992, F775_24041, F775_22468, F775_31534, F775_15615, F775_05894, F775_26270, F775_32809, F775_00239, EPlATAG00000002786, F775_00439, F775_02982, F775_07719,
F775_03715, F775_12289, F775_06258, F775_03440, F775_15941, F775_02139, F775_29094, F775_07720, F775_24563, F775_42734, F775_30697, F775_11484, F775_14408, F775_31429, EPlATAG00000001732, F775_17842, EPlATAG00000001224, F775_05146, F775_18885, F775_21485, F775_08383, F775_11222, F775_21322, F775_43554, F775_11542,
F775_52216, F775_17638, F775_02210, F775_01423, F775_15446, F775_01576, F775_19389, F775_21758, F775_31884, F775_20392, F775_29274, F775_04550, F775_12312, F775_31217, F775_43968, F775_10595, F775_15532, F775_00107, F775_23597, F775_05703, F775_26508, F775_30388, F775_19278, F775_00864, F775_30550,
F775_23638, F775_27860, F775_42881, F775_23792, F775_02611, F775_10978, F775_04161, F775_13100, F775_24853, F775_05165, F775_26095, F775_13522, F775_17371, F775_32752, F775_19686, F775_27994, F775_12819, F775_16725, F775_29136, F775_52233, F775_04655, F775_03304, F775_42371, F775_00895, F775_04563,
F775_21310, F775_15697, F775_43683, F775_33162, F775_31831, F775_10074, F775_10083, F775_19070, F775_17071, F775_31532, F775_11876, F775_29888, F775_43891, F775_09072, F775_01121, F775_21316, F775_05764, F775_28329, F775_09101, F775_07352, F775_05716, F775_13736, F775_44052, F775_13638, F775_15997,
F775_52727, F775_28033, F775_12367, F775_05912, F775_26243, F775_12459, F775_25786, F775_52052, F775_19861, F775_17157, F775_09202, F775_16467, F775_09248, F775_10181, F775_20787, F775_06613, F775_22522, F775_02367, F775_06261, F775_29641, F775_32616, F775_04334, F775_13490, F775_31448, F775_43966,
F775_30627, F775_07100, F775_05500, F775_32109, F775_22081, F775_14085, F775_09071, F775_52054, F775_11130, F775_43067, F775_06631, F775_09097, F775_31311, F775_27426, F775_29296, F775_01840, F775_31200, F775_01058, F775_27776, F775_24391, F775_09207, F775_29614, F775_19065, F775_18080, F775_31624,
F775_10271, F775_31238, F775_29251, F775_02035, F775_28632, F775_12027, F775_16631, F775_04004, F775_43936, F775_43868, F775_15521, F775_29332, F775_00567, F775_22357, F775_20771, F775_52548, F775_11916, F775_25961, F775_32300, F775_43970, F775_11596, F775_21451, F775_10412, F775_13319, F775_07748,
F775_31168, F775_28234, F775_19683, F775_15449, F775_27443, F775_18149, F775_24434, F775_10106, F775_25197, F775_12400, F775_06339, F775_19970, F775_31229, F775_24160, F775_14445, F775_02134, F775_21830, F775_23739, F775_07944, F775_15102, F775_09853, F775_30390, F775_21497, F775_30217, F775_19689,
F775_03648, F775_11249, F775_26206, F775_31386, F775_26762, F775_05144, F775_28209, F775_09165, F775_43032, F775_32739, F775_25645, F775_27534, F775_27405, F775_15415, F775_01778, F775_12044, F775_05948, F775_04515, F775_00995, F775_29909, F775_12173, F775_19313, F775_42583, F775_03339, F775_28086,
F775_04764, F775_26040, F775_05465, F775_08067, F775_32383, F775_23163, F775_02539, F775_52518, F775_43725, F775_17936, F775_32710, F775_43383, F775_19564, F775_25232, F775_23150, F775_19251, F775_26615, F775_31458, F775_16678, F775_03170, F775_15459, F775_12316, F775_04297, F775_08257, F775_27855,
F775_02198, F775_12198, F775_29111, F775_00467, F775_31370, F775_43340, F775_23964, F775_10903, F775_24654, F775_17737, F775_31295, F775_27246, F775_21355, F775_26506, EPlATAG00000000974, F775_12138, F775_31903, F775_21955, F775_27217, F775_10050, F775_05819, F775_12477, F775_16650, F775_02202, F775_21563,
F775_13309, F775_04479, F775_25509, F775_12842, F775_20354, F775_13855, F775_02031, F775_28728, F775_24190, F775_43226, F775_29285, F775_29029, F775_31437, F775_04957, F775_14820, F775_01851, F775_09478, F775_52077, F775_30086, F775_43086, F775_09928, F775_26188, F775_00871, F775_22155, F775_15216,
F775_05975, F775_13806, F775_15596, F775_27265, F775_11226, F775_24560, F775_26122, F775_05141, F775_05114, F775_20811, F775_23858, F775_04776, F775_28060, F775_42588, F775_24753, F775_16516, F775_30667, F775_06604, F775_27696, F775_12008, F775_25111, F775_20912, F775_23030, F775_17561, F775_20975,
F775_26743, F775_13140, F775_28923, F775_27733, F775_09063, F775_09394, F775_29702, F775_00677, F775_16234, F775_31098, F775_08469, F775_07797, F775_26090, F775_05575, F775_30562, F775_31635, EPlATAG00000002753, F775_10645, F775_43621, F775_44092, F775_14905, F775_52623, F775_15575, F775_31480, F775_08863,
F775_00540, F775_14217, F775_24978, F775_21262, F775_30719, F775_52693, F775_08406, F775_07855, F775_07869, F775_27391, F775_33156, F775_24238, F775_27447, F775_29009, EPlATAG00000001323, F775_00846, F775_03934, F775_43662, F775_15219, F775_42971, EPlATAG00000002494, F775_19526, F775_11715, F775_21644, F775_13556,
F775_03531, F775_27459, F775_11075, F775_30703, F775_08727, F775_17285, F775_42620, F775_23321, F775_13377, F775_19825, F775_30526, F775_21610, F775_22793, F775_22121, F775_27718, F775_28528, F775_18012, F775_04723, F775_25414, F775_32928, F775_28517, F775_06983, F775_16192, F775_25427, F775_22445,
F775_20261, F775_14432, F775_10566, F775_43013, F775_04418, F775_52694, F775_03545, F775_05413, F775_05857, F775_11581, F775_21782, F775_19161, F775_20665, F775_07044, F775_09385, F775_11331, F775_02743, F775_00283, F775_30869, F775_02460, F775_00835, F775_21579, F775_18210, F775_25078, F775_02421,
F775_18028, F775_33077, F775_07892, F775_26276, F775_29810, F775_08268, F775_03161, F775_29916, F775_03226, F775_32726, F775_07878, F775_03174, F775_01392, F775_06739, F775_07854, F775_31440, F775_27561, F775_42691, F775_30464, F775_31839, F775_04798, F775_12663, F775_24964, F775_20615, F775_24967,
F775_25822, F775_12342, F775_24656, F775_28409, F775_44079, F775_28777, F775_03775, F775_27869, F775_17068, F775_19374, F775_27467, F775_26008, F775_14668, F775_27235, F775_25859, F775_32291, F775_52515, F775_00553, F775_26828, F775_10069, F775_04119, F775_27645, F775_26341, F775_14172, F775_14396,
F775_06144, F775_08206, F775_19594, F775_31959, F775_03654, F775_02103, F775_10230, F775_17474, F775_02752, F775_08742, F775_06121, F775_11190, F775_17366, F775_12284, F775_08291, F775_22818, F775_32090, F775_25191, F775_19074, F775_01763, F775_20753, F775_26984, F775_30841, F775_52450, F775_42914,
F775_06973, F775_02119, F775_17337, F775_24496, F775_07631, F775_28192, F775_42933, F775_09577, F775_31768, F775_15275, F775_17720, F775_08323, EPlATAG00000002342, F775_18049, F775_18475, F775_27430, F775_26839, F775_23908, F775_05565, F775_04419, F775_12393, F775_24799, F775_19681, F775_07198, F775_30436,
F775_28654, F775_05714, F775_10085, F775_27535, F775_13967, F775_29084, F775_25202, F775_32794, F775_09419, F775_05084, F775_06601, F775_03399, F775_02664, F775_43820, F775_26333, F775_22777, F775_21019, F775_14507, F775_19185, F775_15398, F775_08819, F775_21872, F775_14010, F775_10111, F775_42960,
F775_03140, F775_28457, F775_07950, F775_10996, F775_16272, F775_12094, F775_27314, F775_15692, F775_27775, F775_28200, F775_17416, F775_19364, F775_29962, F775_06373, F775_02771, F775_06621, F775_05568, F775_07786, F775_17897, F775_03578, F775_01991, F775_17199, F775_08967, F775_29261, F775_31880,
F775_18914, F775_07924, F775_15676, F775_04895, F775_17853, F775_19678, F775_16584, F775_24743, F775_15674, F775_25833, F775_29462, F775_26053, F775_08684, F775_31076, F775_09724, F775_28109, F775_19252, F775_42883, F775_28991, F775_02260, F775_25136, F775_18379, F775_19443, F775_09636, F775_01705,
F775_12678, F775_24780, F775_22258, F775_05933, F775_05983, F775_07003, F775_43610, F775_26587, F775_21806, F775_28262, F775_22027, F775_20296, F775_52106, F775_12780, F775_27137, F775_27191, F775_10994, F775_10833, F775_13268, F775_11777, F775_09062, F775_07264, F775_17521, F775_16242, F775_06749,
F775_42863, F775_42882, F775_28664, F775_24779, F775_27028, F775_43296, F775_07278, F775_24052, F775_06838, F775_22165, F775_31774, F775_13987, F775_01482, F775_06031, F775_19195, F775_05107, F775_43651, F775_18998, F775_15134, F775_31670, F775_24517, F775_26136, F775_24948, F775_09423, F775_29750,
F775_25420, F775_14918, F775_43354, F775_03706, F775_21566, F775_15809, F775_21737, F775_21333, F775_24884, F775_43053, F775_06483, F775_52045, F775_52707, F775_43259, F775_43323, F775_16167, F775_17410, F775_13745, F775_32913, F775_23414, F775_06968, F775_01185, F775_21101, F775_14556, F775_18972,
F775_18758, F775_44089, F775_21129, F775_10799, F775_14178, F775_12883, F775_15580, F775_30349, F775_06189, F775_17454, F775_18875, F775_20276, F775_08160, F775_17541, F775_23483, F775_29349, F775_16820, F775_32715, F775_15569, F775_43697, F775_25131, F775_23878, F775_23045, F775_18120, F775_28374,
F775_26405, F775_05093, F775_22179, F775_43467, F775_04680, F775_43769, F775_09105, F775_30383, F775_01666, F775_24975, F775_10226, F775_14224, F775_42296, F775_02985, F775_05644, F775_27360, F775_22312, F775_32502, F775_20198, F775_52708, F775_14389, F775_27567, F775_10094, F775_12603, F775_02930,
F775_08225, F775_29181, F775_10268, F775_13358, F775_20528, F775_08092, F775_16361, F775_08188, F775_05574, F775_21741, F775_25101, F775_04082, F775_09146, F775_21003, F775_17422, EPlATAG00000001541, F775_43320, F775_06996, F775_09482, F775_23576, F775_44074, F775_25756, F775_06463, F775_01961, F775_31673,
F775_15729, F775_14979, F775_24686, F775_05956, F775_31336, F775_10941, F775_28566, F775_25929, F775_20267, F775_16714, F775_30336, F775_07619, F775_06399, F775_20763, F775_15020, F775_18290, F775_17220, F775_32047, F775_00323, F775_08725, F775_02325, F775_31512, F775_20083, F775_26172, F775_25108,
F775_30819, F775_19577, F775_07670, F775_18496, F775_14307, F775_00651, F775_08047, F775_11367, F775_07778, F775_11020, F775_07535, F775_20488, F775_17179, F775_42924, F775_52435, F775_00126, F775_14071, F775_05088, F775_14780, F775_30833, F775_04846, F775_23068, F775_12323, F775_28505, F775_26374,
F775_03835, F775_11628, F775_11287, F775_29823, F775_29388, F775_20545, F775_08977, F775_32167, F775_00164, F775_52661, F775_06955, F775_09770, F775_17582, F775_13835, F775_13528, F775_00972, F775_08845, F775_17135, F775_19680, F775_06994, F775_52330, F775_09810, F775_17234, F775_28149, F775_26142,
F775_07177, F775_03253, F775_13580, F775_13203, F775_06755, F775_16872, F775_11416, F775_16016, F775_08364, F775_26435, F775_21664, F775_08083, F775_25580, F775_30951, F775_10596, F775_21885, F775_20560, F775_32608, F775_14981, F775_17799, F775_27032, F775_31328, F775_23758, F775_25189, F775_05131,
F775_29996, F775_22924, F775_27451, F775_25027, F775_13525, F775_11139, F775_30624, F775_16201, F775_16972, F775_15629, F775_02016, F775_07829, F775_12455, F775_27991, F775_26111, F775_52495, F775_12803, F775_22989, F775_14088, F775_32152, F775_20019, F775_30367, F775_00049, F775_20962, F775_32352,
F775_28518, F775_00938, F775_09156, F775_02823, F775_04208, F775_02142, F775_01425, F775_11318, F775_01318, F775_33302, F775_12133, F775_10084, F775_15229, F775_08657, F775_30355, F775_28180, F775_09985, F775_08617, F775_24830, F775_29121, F775_14663, F775_02967, F775_19540, F775_16044, F775_03599,
F775_20323, F775_30565, F775_06529, F775_18441, F775_30797, F775_06908, F775_26126, F775_08131, F775_13394, F775_20907, F775_08278, F775_12186, F775_02448, F775_30835, F775_20372, EPlATAG00000001217, F775_27127, F775_05722, F775_01095, F775_22497, F775_32023, F775_32446, F775_28123, F775_01888, F775_10541,
F775_43368, F775_22356, F775_16382, F775_29890, F775_09242, F775_12738, F775_00586, F775_32323, F775_02144, F775_42657, F775_24877, F775_13016, F775_08572, F775_17547, F775_26673, F775_30600, F775_19788, F775_32697, F775_08843, F775_30665, F775_27400, F775_52061, F775_06707, F775_20115, F775_18761,
F775_05921, F775_00424, F775_29540, F775_05534, F775_26756, F775_05859, F775_25300, F775_08991, F775_05847, F775_24700, F775_01849, F775_24278, F775_00751, F775_52300, F775_22697, F775_15907, F775_12960, F775_02170, F775_18809, F775_19437, F775_08958, F775_13402, F775_27284, F775_21509, F775_28218,
F775_19394, F775_14713, F775_09959, F775_27550, F775_04320, F775_02779, F775_12315, F775_28976, F775_52071, F775_30304, F775_14504, F775_42273, F775_23140, F775_30188, F775_26739, F775_26914, F775_23460, F775_06100, F775_43774, F775_02224, F775_21237, F775_26304, F775_26063, F775_27877, F775_15033,
F775_31054, F775_01258, F775_32258, F775_01194, F775_23524, F775_43103, F775_22295, F775_09638, F775_27300, F775_01370, F775_30510, F775_24578, F775_14965, F775_14896, F775_24834, F775_30686, F775_29898, F775_08452, F775_23817, F775_19004, F775_26360, F775_24157, F775_29647, F775_02702, F775_11315,
F775_26102, F775_26338, F775_26135, F775_31404, F775_02960, F775_31360, F775_14160, F775_10749, F775_20669, F775_18606, F775_13886, F775_19142, F775_30333, F775_08218, EPlATAG00000001934, F775_18171, F775_27703, F775_52696, F775_20088, F775_05284, F775_24361, F775_16673, F775_04803, F775_19289, F775_11575,
F775_30157
